# Steroid biosynthesis - Culicoides brevitarsis
KEGG pathway cbri00100
Organism: Culicoides brevitarsis (Eukaryotes > Animals > Insects > Diptera)
Derived from the reference map by orthology, which does not show that the pathway is active here.
Class: Metabolism > Lipid metabolism

Reactions
- 4,4-Dimethyl-5alpha-cholesta-8,14,24-trien-3beta-ol => 14-Demethyllanosterol. 14-Demethyllanosterol + NADP+ <=> 4,4-Dimethyl-5alpha-cholesta-8,14,24-trien-3beta-ol + NADPH + H+ (R05639, EC 1.3.1.70). Catalysed by Delta14-sterol reductase (lamin-B receptor): LBR (134828700).
- Cholesterol <=> Cholesterol ester. Acyl-CoA + Cholesterol <=> CoA + Cholesterol ester (R01461, EC 2.3.1.26). Catalysed by sterol O-acyltransferase: 134826986.
- Cholesterol ester => Cholesterol. Cholesterol ester + H2O <=> Cholesterol + Fatty acid (R01462, EC 3.1.1.13). Catalysed by lysosomal acid lipase/cholesteryl ester hydrolase: 134827326, 134828697, 134828698, 134828699, 134828702, 134828703, 134828704, 134832620, 134833375, 134833857, 134834708, 134835003.

Other genes on the map
- 134832524
